Thiamine diphosphate biosynthesis in Egicoccus halophilus

Class: Cofactor biosynthesis. Proteins placed by automatic annotation (unreviewed entries).

Sub-pathway: 4-amino-2-methyl-5-diphosphomethylpyrimidine from 5-amino-1-(5-phospho-D-ribosyl)imidazole
Step 2 of 3: hydroxymethylpyrimidine kinase (EC 2.7.1.49); phosphooxymethylpyrimidine kinase (EC 2.7.4.7). Genes: GCM10011354_34140 (A0A8J3AAS9)
  4-amino-5-hydroxymethyl-2-methylpyrimidine + ATP = 4-amino-2-methyl-5-(phosphooxymethyl)pyrimidine + ADP + H(+) [RHEA:23096]
  4-amino-2-methyl-5-(phosphooxymethyl)pyrimidine + ATP = 4-amino-2-methyl-5-(diphosphooxymethyl)pyrimidine + ADP [RHEA:19893]

Sub-pathway: thiamine phosphate from 4-amino-2-methyl-5-diphosphomethylpyrimidine and 4-methyl-5-(2-phosphoethyl)-thiazole
Step 1 of 1: thiamine phosphate synthase (EC 2.5.1.3). Genes: thiE (GCM10011354_34190, A0A8J3AI73)
  2-(2-carboxy-4-methylthiazol-5-yl)ethyl phosphate + 4-amino-2-methyl-5-(diphosphooxymethyl)pyrimidine + 2 H(+) = thiamine phosphate + CO2 + diphosphate [RHEA:47848]
  2-[(2R,5Z)-2-carboxy-4-methylthiazol-5(2H)-ylidene]ethyl phosphate + 4-amino-2-methyl-5-(diphosphooxymethyl)pyrimidine + 2 H(+) = thiamine phosphate + CO2 + diphosphate [RHEA:47844]
  4-methyl-5-(2-phosphooxyethyl)-thiazole + 4-amino-2-methyl-5-(diphosphooxymethyl)pyrimidine + H(+) = thiamine phosphate + diphosphate [RHEA:22328]

Not placed at a step:
Member: glycine oxidase (EC 1.4.3.19). Genes: thiO (GCM10011354_34180, A0A8J3AH03)
  glycine + O2 + H2O = glyoxylate + H2O2 + NH4(+) [RHEA:11532]
Member: thiazole synthase (EC 2.8.1.10). Genes: thiG (GCM10011354_34160, A0A8J3ADF7)
  [ThiS sulfur-carrier protein]-C-terminal-Gly-aminoethanethioate + 2-iminoacetate + 1-deoxy-D-xylulose 5-phosphate = [ThiS sulfur-carrier protein]-C-terminal Gly-Gly + 2-[(2R,5Z)-2-carboxy-4-methylthiazol-5(2H)-ylidene]ethyl phosphate + 2 H2O + H(+) [RHEA:26297]
